Target: Rasgrp2
Organism: Rattus norvegicus (translated from human by orthology)
Identifier: P0C643
Protein name: RAS guanyl-releasing protein 2

Regulation collected from pathway and interaction resources:
Phosphorylation at Ser116 by Prkaca [PhosphoSite]
Phosphorylation at Ser586 by Prkaca [PhosphoSite]